DNA replication in Maribacter algarum (ex Zhang et al. 2020)

Class: Genetic information processing. Proteins placed by automatic annotation (unreviewed entries).

Member: ribonucleoside-diphosphate reductase (EC 1.17.4.1). Genes: FEE95_04720 (A0A5S3PUQ9)
  a 2'-deoxyribonucleoside 5'-diphosphate + [thioredoxin]-disulfide + H2O = a ribonucleoside 5'-diphosphate + [thioredoxin]-dithiol [RHEA:23252]
Other members. Genes: FEE95_04725 (A0A5S3PUW3)
